Clusters of the STRING functional association network
Organism: Coffea canephora

Lipase, eukaryotic: A0A068TM08, A0A068TMM4, A0A068UBU2, A0A068UDM4, A0A068V7G9
Mixed, incl. Phosphatidylethanolamine metabolic process, and Cupin-like domain 8: A0A068TMC0, A0A068TNF3, A0A068TNV9, A0A068TQX1, A0A068TX57, A0A068TZF1, A0A068U2K2, A0A068U5E5, A0A068U9N9, A0A068UFF0, A0A068UG61, A0A068UJ40, A0A068UKY8, A0A068UP00, A0A068UQ21, A0A068URW1, A0A068UY81, A0A068UYX6, A0A068V0F7, A0A068VHC9, A0A068VJC0, A0A068VJG9
Phosphatidylserine decarboxylase-related, and Cupin-like domain 8: A0A068TMC0, A0A068TNF3, A0A068TZF1, A0A068U5E5, A0A068U9N9, A0A068UG61, A0A068UJ40, A0A068UKY8, A0A068UP00, A0A068VJC0
Phosphatidylserine decarboxylase-related, and Phosphatidylserine metabolic process: A0A068TMC0, A0A068TNF3, A0A068TZF1, A0A068UKY8, A0A068UP00
Mixed, incl. CTP:phosphocholine cytidylyltransferase domain, and Phosphatase PHOSPHO-type: A0A068TNV9, A0A068TQX1, A0A068TX57, A0A068UFF0, A0A068UQ21, A0A068URW1, A0A068V0F7, A0A068VHC9
Mixed, incl. Diacylglycerol acyltransferase, and AB hydrolase 4 family: A0A068TMM8, A0A068U3X7, A0A068U4A1, A0A068U740, A0A068U9R5, A0A068UJ85, A0A068UJF2, A0A068UJZ2, A0A068UK30, A0A068UK63, A0A068UVG4, A0A068V7K2
Mixed, incl. Diacylglycerol acyltransferase, and Rubredoxin: A0A068U4A1, A0A068UJ85, A0A068UJF2, A0A068UJZ2, A0A068UK30, A0A068UVG4
Mixed, incl. Diacylglycerol acyltransferase, and AB hydrolase 4 family: A0A068TMM8, A0A068U3X7, A0A068U740, A0A068U9R5, A0A068UK63, A0A068V7K2
Macromolecule depalmitoylation, and Glycerophospholipid catabolism: A0A068TP61, A0A068U1E5, A0A068U3M6, A0A068U8E6, A0A068U8I7, A0A068U938, A0A068UE84, A0A068UGP3, A0A068UKB2, A0A068UPR2, A0A068UPY1, A0A068UT75, A0A068UZ14, A0A068UZN3, A0A068V3F4, A0A068V7H5, A0A068VB37, A0A068VD17, A0A068VES7
Protein depalmitoylation, and Glycerophospholipid catabolism: A0A068TP61, A0A068U1E5, A0A068U8E6, A0A068U8I7, A0A068U938, A0A068UGP3, A0A068UPR2, A0A068UPY1, A0A068UT75, A0A068UZ14, A0A068VB37, A0A068VD17, A0A068VES7
Phospholipase/carboxylesterase/thioesterase, and Glycerophospholipid catabolism: A0A068TP61, A0A068U8E6, A0A068UPY1, A0A068UT75, A0A068VD17, A0A068VES7
Mixed, incl. Regulation of protein targeting, and Dual-specificity RNA methyltransferase RlmN: A0A068TP81, A0A068TS49, A0A068TU78, A0A068TXB3, A0A068TXM0, A0A068U770, A0A068U7U9, A0A068UD33, A0A068UG43, A0A068UI92, A0A068UYK7, A0A068UYZ9, A0A068V894, A0A068VLP1, A0A068VN60
Mixed, incl. Alternative oxidase, and Early endosome membrane: A0A068U7U9, A0A068UG43, A0A068UI92, A0A068UYK7, A0A068VN60
SNARE associated Golgi protein, and Microtubule minus-end binding: A0A068TRK3, A0A068TUN7, A0A068TWL9, A0A068TX83, A0A068U1D5, A0A068UAB9, A0A068UBY0, A0A068UXB0, A0A068VB40, A0A068VDV3, A0A068VE41, A0A068VG02, A0A068VG59
Microtubule minus-end binding: A0A068TRK3, A0A068U1D5, A0A068UAB9, A0A068UBY0, A0A068VG59
SNARE associated Golgi protein, and tRNA N(3)-methylcytidine methyltransferase METTL2/6/8-like: A0A068TUN7, A0A068TWL9, A0A068TX83, A0A068VE41, A0A068VG02
PI Metabolism, and Phosphoinositide phospholipase C family: A0A068TMA6, A0A068TML1, A0A068TNK7, A0A068TP53, A0A068TQA6, A0A068TUR5, A0A068TUY0, A0A068TW41, A0A068TWU2, A0A068TZV1, A0A068TZY1, A0A068U1E2, A0A068U288, A0A068U3E3, A0A068U3X2, A0A068U4J1, A0A068U585, A0A068U772, A0A068U8Y3, A0A068U9U1, A0A068UAG5, A0A068UB77, A0A068UCL3, A0A068UD95, A0A068UDA9, A0A068UDV8, A0A068UEP0, A0A068UHP7, A0A068UL10, A0A068UL20, A0A068UM60, A0A068UM62, A0A068UNK6, A0A068UQ55, A0A068UUY9, A0A068UV59, A0A068UV86, A0A068UX07, A0A068UZP1, A0A068V0D3, A0A068V3D9, A0A068V4P0, A0A068V6B2, A0A068V6N1, A0A068V8S7, A0A068V9X6, A0A068VC84, A0A068VEC2, A0A068VF25, A0A068VGK5
PI Metabolism, and Phosphoinositide phospholipase C family: A0A068TMA6, A0A068TML1, A0A068TNK7, A0A068TP53, A0A068TQA6, A0A068TUR5, A0A068TUY0, A0A068TW41, A0A068TWU2, A0A068TZV1, A0A068TZY1, A0A068U1E2, A0A068U288, A0A068U3E3, A0A068U3X2, A0A068U4J1, A0A068U772, A0A068U8Y3, A0A068U9U1, A0A068UAG5, A0A068UB77, A0A068UCL3, A0A068UD95, A0A068UDA9, A0A068UDV8, A0A068UHP7, A0A068UL20, A0A068UM60, A0A068UM62, A0A068UNK6, A0A068UQ55, A0A068UUY9, A0A068UV59, A0A068UV86, A0A068UX07, A0A068UZP1, A0A068V0D3, A0A068V3D9, A0A068V6B2, A0A068V6N1, A0A068V8S7, A0A068V9X6, A0A068VC84, A0A068VEC2, A0A068VF25
Inositol phosphate metabolism: A0A068TMA6, A0A068TML1, A0A068TQA6, A0A068TZV1, A0A068TZY1, A0A068U288, A0A068U4J1, A0A068U772, A0A068U8Y3, A0A068U9U1, A0A068UAG5, A0A068UB77, A0A068UD95, A0A068UDA9, A0A068UDV8, A0A068UL20, A0A068UM60, A0A068UM62, A0A068UNK6, A0A068UUY9, A0A068UV59, A0A068UV86, A0A068UX07, A0A068UZP1, A0A068V0D3, A0A068V3D9, A0A068V8S7, A0A068V9X6, A0A068VC84, A0A068VEC2
Inositol phosphate metabolism: A0A068TMA6, A0A068TML1, A0A068TQA6, A0A068TZV1, A0A068TZY1, A0A068U288, A0A068U4J1, A0A068U772, A0A068U8Y3, A0A068UAG5, A0A068UB77, A0A068UDV8, A0A068UL20, A0A068UM60, A0A068UM62, A0A068UNK6, A0A068UUY9, A0A068UV59, A0A068UV86, A0A068UZP1, A0A068V0D3, A0A068V3D9, A0A068V9X6, A0A068VC84, A0A068VEC2
Mixed, incl. Phosphatidylinositol-mediated signaling, and Phosphatidylinositol phosphate kinases: A0A068TMA6, A0A068TML1, A0A068TQA6, A0A068TZV1, A0A068TZY1, A0A068U288, A0A068U4J1, A0A068U8Y3, A0A068UAG5, A0A068UDV8, A0A068UL20, A0A068UM60, A0A068UNK6, A0A068UUY9, A0A068UV59, A0A068UV86, A0A068UZP1, A0A068V0D3, A0A068V3D9, A0A068VC84
Mixed, incl. Phosphatidylinositol-mediated signaling, and Phosphatidylinositol phosphate kinases: A0A068TQA6, A0A068TZV1, A0A068U4J1, A0A068U8Y3, A0A068UAG5, A0A068UDV8, A0A068UL20, A0A068UM60, A0A068UNK6, A0A068UUY9, A0A068UV59, A0A068UV86, A0A068V0D3
Mixed, incl. phosphatidylinositol-4-phosphate phosphatase activity, and PI4-kinase, N-terminal: A0A068TZV1, A0A068U8Y3, A0A068UAG5, A0A068UDV8, A0A068UNK6, A0A068UV59
Mixed, incl. PTEN, phosphatase domain, and Phosphatidylinositol phosphate kinases: A0A068TMA6, A0A068TML1, A0A068TZY1, A0A068U288, A0A068UZP1, A0A068V3D9, A0A068VC84
phosphatidylinositol-3,5-bisphosphate phosphatase activity, and Phosphatidylinositol-4-phosphate 5-Kinase: A0A068TNK7, A0A068TP53, A0A068TUY0, A0A068TWU2, A0A068U3X2, A0A068UQ55, A0A068VF25
Inositol phosphate metabolic process, and GDP-L-galactose/GDP-D-glucose phosphorylase: A0A068TL19, A0A068TLA5, A0A068TM16, A0A068TM74, A0A068TN95, A0A068TNP0, A0A068TPP6, A0A068TUB0, A0A068TWC3, A0A068TY25, A0A068TYS6, A0A068U232, A0A068U3J1, A0A068U505, A0A068U7J6, A0A068U7K2, A0A068U930, A0A068U9P3, A0A068UE06, A0A068UFY8, A0A068UL91, A0A068URU4, A0A068UZI9, A0A068UZR9, A0A068V4B9, A0A068VAP2, A0A068VHK8
Inositol monophosphatase-like, and GDP-L-galactose/GDP-D-glucose phosphorylase: A0A068TL19, A0A068TLA5, A0A068TM16, A0A068TN95, A0A068TUB0, A0A068TWC3, A0A068TYS6, A0A068U3J1, A0A068U505, A0A068U7J6, A0A068U7K2, A0A068UE06, A0A068UL91, A0A068URU4, A0A068UZR9, A0A068V4B9
Inositol biosynthetic process, and GDP-L-galactose/GDP-D-glucose phosphorylase: A0A068TL19, A0A068TLA5, A0A068TM16, A0A068TYS6, A0A068U3J1, A0A068U505, A0A068U7J6, A0A068U7K2, A0A068UL91, A0A068URU4, A0A068UZR9
GDP-L-galactose/GDP-D-glucose phosphorylase, and Inositol monophosphatase: A0A068TM16, A0A068U3J1, A0A068U7J6, A0A068U7K2, A0A068UZR9
Mixed, incl. Regulation of protein targeting, and Peptidyl-threonine dephosphorylation: A0A068TP81, A0A068TS49, A0A068TU78, A0A068TXB3, A0A068U770, A0A068UD33, A0A068UYZ9
3(2),5-bisphosphate nucleotidase activity, and Inositol bisphosphate phosphatase activity: A0A068TN95, A0A068TUB0, A0A068TWC3, A0A068UE06, A0A068V4B9
Synthesis of IPs in the nucleus, and Inositol-tetrakisphosphate 1-kinase: A0A068TPP6, A0A068TY25, A0A068U232, A0A068UFY8, A0A068UZI9, A0A068VAP2
Triacylglycerol lipase OBL1-like, and Phospholipase A1-II: A0A068TLC0, A0A068TN35, A0A068TS82, A0A068TXT8, A0A068TY70, A0A068TYF7, A0A068U1V4, A0A068U7Z9, A0A068UR27, A0A068UU94, A0A068V259, A0A068VKS5
Triacylglycerol lipase OBL1-like, and Phospholipase A1 activity: A0A068TY70, A0A068U1V4, A0A068U7Z9, A0A068UR27, A0A068UU94, A0A068V259
Mixed, incl. Major intrinsic protein, and Microtubule severing: A0A068TKP5, A0A068TKP9, A0A068TKW3, A0A068TL45, A0A068TLV5, KATNA1, A0A068TRW2, A0A068TSB8, A0A068TTI3, A0A068TU83, A0A068TUV9, A0A068TWV1, A0A068TXS0, A0A068TZ93, A0A068U259, A0A068U3J6, A0A068U3Z4, A0A068U465, A0A068U776, A0A068U7L2, A0A068U8V8, A0A068U9W6, A0A068UC96, A0A068UCM9, A0A068UDT0, A0A068UEY9, A0A068UF40, A0A068UJW3, A0A068UK27, A0A068UKH9, A0A068UL69, A0A068UMC6, A0A068UNF4, A0A068UP41, A0A068UP45, A0A068UPZ5, A0A068USR6, A0A068UT47, A0A068UU01, A0A068UVE6, A0A068UVU5, A0A068UYQ1, A0A068V058, A0A068V1G0, A0A068V2S8, A0A068V326, A0A068V464, A0A068V559, A0A068V6R5, A0A068V8S0, A0A068V8X6, A0A068V9N3, A0A068VEZ5, A0A068VF03, A0A068VIA9, A0A068VJT8, A0A068VLF7, A0A068VLR8, A0A068VP32
Major intrinsic protein, and Microtubule severing: A0A068TKP5, A0A068TKP9, A0A068TKW3, A0A068TL45, A0A068TLV5, KATNA1, A0A068TRW2, A0A068TSB8, A0A068TTI3, A0A068TU83, A0A068TUV9, A0A068TWV1, A0A068TXS0, A0A068TZ93, A0A068U259, A0A068U3J6, A0A068U3Z4, A0A068U465, A0A068U9W6, A0A068UC96, A0A068UCM9, A0A068UDT0, A0A068UEY9, A0A068UF40, A0A068UK27, A0A068UKH9, A0A068UL69, A0A068UNF4, A0A068UP41, A0A068UT47, A0A068UU01, A0A068UVE6, A0A068V058, A0A068V1G0, A0A068V2S8, A0A068V559, A0A068V6R5, A0A068V8S0, A0A068V8X6, A0A068V9N3, A0A068VEZ5, A0A068VIA9, A0A068VLF7, A0A068VLR8
Major intrinsic protein, and Microtubule severing: A0A068TKP5, A0A068TKP9, A0A068TKW3, A0A068TLV5, KATNA1, A0A068TRW2, A0A068TSB8, A0A068TTI3, A0A068TUV9, A0A068TWV1, A0A068TXS0, A0A068TZ93, A0A068U259, A0A068U3J6, A0A068U465, A0A068U9W6, A0A068UC96, A0A068UCM9, A0A068UEY9, A0A068UF40, A0A068UK27, A0A068UKH9, A0A068UL69, A0A068UP41, A0A068UU01, A0A068UVE6, A0A068V058, A0A068V1G0, A0A068V2S8, A0A068V559, A0A068V6R5, A0A068V8S0, A0A068V9N3, A0A068VEZ5, A0A068VIA9, A0A068VLF7, A0A068VLR8
Major intrinsic protein, and Microtubule severing: A0A068TKP9, A0A068TKW3, KATNA1, A0A068TRW2, A0A068TSB8, A0A068TTI3, A0A068TUV9, A0A068TWV1, A0A068TXS0, A0A068TZ93, A0A068U259, A0A068U3J6, A0A068U465, A0A068U9W6, A0A068UC96, A0A068UCM9, A0A068UEY9, A0A068UF40, A0A068UKH9, A0A068UL69, A0A068UU01, A0A068UVE6, A0A068V058, A0A068V1G0, A0A068V2S8, A0A068V559, A0A068V6R5, A0A068V8S0, A0A068V9N3, A0A068VEZ5, A0A068VIA9, A0A068VLR8
Major intrinsic protein, and Microtubule severing: KATNA1, A0A068TRW2, A0A068TSB8, A0A068TTI3, A0A068TWV1, A0A068TXS0, A0A068U259, A0A068U3J6, A0A068U465, A0A068U9W6, A0A068UC96, A0A068UCM9, A0A068UEY9, A0A068UF40, A0A068UKH9, A0A068UL69, A0A068V058, A0A068V1G0, A0A068V2S8, A0A068V559, A0A068V6R5, A0A068V8S0, A0A068V9N3, A0A068VEZ5, A0A068VIA9, A0A068VLR8
Major intrinsic protein, and Microtubule severing: KATNA1, A0A068TRW2, A0A068TTI3, A0A068TWV1, A0A068TXS0, A0A068U259, A0A068U3J6, A0A068U465, A0A068U9W6, A0A068UC96, A0A068UCM9, A0A068UEY9, A0A068UKH9, A0A068UL69, A0A068V1G0, A0A068V559, A0A068V8S0, A0A068V9N3, A0A068VEZ5, A0A068VIA9, A0A068VLR8
